L-methionine biosynthesis via de novo pathway in Candidatus Protofrankia datiscae

Class: Amino-acid biosynthesis. Proteins placed by automatic annotation (unreviewed entries).

Sub-pathway: L-homoserine from L-aspartate
Step 1 of 3: aspartate kinase (EC 2.7.2.4). Genes: FsymDg_0585 (F8AUS1)
  L-aspartate + ATP = 4-phospho-L-aspartate + ADP [RHEA:23776]
Step 2 of 3: aspartate-semialdehyde dehydrogenase (EC 1.2.1.11). Genes: asd (FsymDg_0584, F8AUS0)
  L-aspartate 4-semialdehyde + phosphate + NADP(+) = 4-phospho-L-aspartate + NADPH + H(+) [RHEA:24284]
Step 3 of 3: homoserine dehydrogenase (EC 1.1.1.3). Genes: FsymDg_3861 (F8B5Z3)
  L-homoserine + NAD(+) = L-aspartate 4-semialdehyde + NADH + H(+) [RHEA:15757]
  L-homoserine + NADP(+) = L-aspartate 4-semialdehyde + NADPH + H(+) [RHEA:15761]

Sub-pathway: L-methionine from L-homocysteine (MetH route)
Step 1 of 1: methionine synthase (EC 2.1.1.13). Genes: FsymDg_2275 (F8AZR6)
  (6S)-5-methyl-5,6,7,8-tetrahydrofolate + L-homocysteine = (6S)-5,6,7,8-tetrahydrofolate + L-methionine [RHEA:11172]

Sub-pathway: O-acetyl-L-homoserine from L-homoserine
Step 1 of 1: homoserine O-acetyltransferase (EC 2.3.1.31). Genes: metXA (FsymDg_3573, F8B2H1)
  L-homoserine + acetyl-CoA = O-acetyl-L-homoserine + CoA [RHEA:13701]
